AGORA2 Mycoplasma hyopneumoniae 168 L: Others
Organism: Mycoplasma hyopneumoniae 168 L
3 reactions and 3 genes.
Reactions are grouped by the subsystem they have in other AGORA2 strains.

1. RE3351C
   5-Hydroxyisourate + Water ⇌ (R)-Allantoin + Carbon dioxide  (cytoplasm)

2. triphosphoribosyl-dephospho-CoA synthase
   ATP + Dephospho-CoA + proton ⇌ Adenine + 2-(5-triphosphoribosyl)-3-dephospho-CoA  (cytoplasm)
   Genes: MHP168L_RS02860 or WP_011206376.1

3. Peptide-methionine thioredoxin-disulfide S-oxidoreductase
   Water + Peptide-L-methionine + Oxidized thioredoxin ⇌ Peptide-L-methionine (R)-S-oxide + Reduced thioredoxin  (cytoplasm)
   Genes: MHP168L_RS02875